Organism: Sorghum bicolor
Source: SorghumCyc 1.0.1 (computationally predicted pathway/genome database)

Reaction steps:
1. D-ribulose-1,5-bisphosphate + O2 => 2-phosphoglycolate + 3-phosphoglycerate + 2 H+ (EC 4.1.1.-)
   no enzyme is linked to this step in the database
2. H2O + 2-phosphoglycolate => glycolate + phosphate (EC 3.1.3.18)
   enzyme: hydrolase, putative, expressed, encoded by Sb03g009140.1 (SB03G009140.1), Sb0019s004510.1 (SB0019S004510.1)
   enzyme: NHL repeat protein, putative, expressed, encoded by Sb03g035060.1 (SB03G035060.1), Sb01g019920.1 (SB01G019920.1), Sb01g019920.2 (SB01G019920.2), Sb07g007660.1 (SB07G007660.1), Sb07g007840.1 (SB07G007840.1), Sb01g048850.1 (SB01G048850.1), Sb01g037270.1 (SB01G037270.1)
   enzyme: HAD-superfamily hydrolase, subfamily IA, variant 1, putative, expressed, encoded by Sb02g041820.1 (SB02G041820.1), Sb02g041820.2 (SB02G041820.2), Sb10g026570.1 (SB10G026570.1), Sb07g004540.1 (SB07G004540.1), Sb01g035020.1 (SB01G035020.1), Sb04g004890.1 (SB04G004890.1)
   enzyme: phosphoglycolate phosphatase, encoded by Sb10g003500.1 (SB10G003500.1), Sb10g000890.1 (SB10G000890.1), Sb10g000880.1 (SB10G000880.1), Sb09g004990.2 (SB09G004990.2), Sb09g004990.1 (SB09G004990.1), Sb08g001550.1 (SB08G001550.1), Sb08g001000.1 (SB08G001000.1), Sb06g032650.1 (SB06G032650.1), Sb06g021010.1 (SB06G021010.1), Sb05g025060.1 (SB05G025060.1), Sb05g021062.1 (SB05G021062.1), Sb05g018080.1 (SB05G018080.1), Sb02g012310.2 (SB02G012310.2), Sb02g012310.1 (SB02G012310.1), Sb01g028540.1 (SB01G028540.1), Sb01g016540.1 (SB01G016540.1), Sb01g000720.1 (SB01G000720.1)
   enzyme: catalytic/ hydrolase, putative, expressed, encoded by Sb09g012290.1 (SB09G012290.1)
   enzyme: catalytic/ hydrolase/ phosphoglycolate phosphatase, putative, expressed, encoded by Sb04g037110.1 (SB04G037110.1), Sb04g037120.1 (SB04G037120.1)
3. glycolate + O2 => glyoxylate + H2O2 (EC 1.1.3.15)
   no enzyme is linked to this step in the database
4. L-glutamate + glyoxylate => α-ketoglutarate + glycine (EC 2.6.1.4)
   no enzyme is linked to this step in the database
5. 5,10-methylene-THF + glycine + H2O => L-serine + tetrahydrofolate (EC 2.1.2.1)
   enzyme: serine hydroxymethyltransferase, mitochondrial precursor, putative, expressed, encoded by Sb03g041410.1 (SB03G041410.1), Sb01g008690.1 (SB01G008690.1), Sb01g008690.2 (SB01G008690.2), Sb08g019520.1 (SB08G019520.1), Sb05g014880.1 (SB05G014880.1)
   enzyme: serine palmitoyltransferase 2, putative, expressed, encoded by Sb03g044700.1 (SB03G044700.1), Sb05g018870.1 (SB05G018870.1), Sb05g018880.1 (SB05G018880.1)
6. L-serine + α-ketoglutarate => L-glutamate + hydroxypyruvate
   no enzyme is linked to this step in the database
7. hydroxypyruvate + NADH => glycerate + NAD+ (EC 1.1.1.29)
   enzyme: glycerate dehydrogenase, encoded by Sb04g000320.3 (SB04G000320.3), Sb04g000320.2 (SB04G000320.2), Sb04g000320.1 (SB04G000320.1)
8. glycerate + ATP => 3-phosphoglycerate + ADP (EC 2.7.1.31)
   no enzyme is linked to this step in the database
9. glycine + tetrahydrofolate + NAD+ => ammonia + 5,10-methylene-THF + CO2 + NADH (EC 1.4.1.27)
   no enzyme is linked to this step in the database
   follows step 4

Genes (46): Sb03g009140.1, Sb03g035060.1, Sb02g041820.1, Sb02g041820.2, Sb10g003500.1, Sb10g000890.1, Sb10g000880.1, Sb09g004990.2, Sb09g004990.1, Sb08g001550.1, Sb08g001000.1, Sb06g032650.1, Sb06g021010.1, Sb05g025060.1, Sb05g021062.1, Sb05g018080.1, Sb02g012310.2, Sb02g012310.1, Sb01g019920.1, Sb01g019920.2, Sb01g028540.1, Sb01g016540.1, Sb01g000720.1, Sb0019s004510.1, Sb10g026570.1, Sb09g012290.1, Sb07g004540.1, Sb07g007660.1, Sb07g007840.1, Sb01g048850.1, Sb01g035020.1, Sb04g004890.1, Sb01g037270.1, Sb04g037110.1, Sb04g037120.1, Sb03g041410.1, Sb03g044700.1, Sb01g008690.1, Sb01g008690.2, Sb08g019520.1, Sb05g014880.1, Sb05g018870.1, Sb05g018880.1, Sb04g000320.3, Sb04g000320.2, Sb04g000320.1

The pathway described above is: photorespiration

Identifier: PWY-181
Synonyms: C2 photorespiratory carbon oxidation cycle; PCO cycle
Pathway class: Photosynthesis
Expected taxonomic range: Viridiplantae
Evidence: computational
